One subsystem of 2804917.10 (emmamglass/ProbioticsAndWomensHealth), a genome-scale metabolic model of Corynebacterium pseudokroppenstedtii: 14 reactions and 15 genes.
The model file names no subsystems; reactions are grouped by the subsystem or pathway that their identifiers have in BiGG, VMH, KEGG or MetaCyc, so a group may be only a fragment of its pathway.
Identifiers like scya:EJ357_42125 are KEGG genes, often of other species, which seem to stand in for this genome's matching genes.

1. NAD diphosphatase, EC 3.6.1.22, 3.6.1.9
   H2O + NAD → AMP + 2 H+ + Nicotinamide ribonucleotide  (cytosol)
   Genes: mpa:MAP_3299c

2. Nicotinamide ribonucleotide phosphohydrolase, EC 3.1.3.5
   Nicotinamide ribonucleotide + H2O ⇌ Phosphate + N-Ribosylnicotinamide  (cytosol)
   Genes: scya:EJ357_42125 or bana:BARAN1_0251 or bln:Blon_2163

3. N-ribosylnicotinamide ribohydrolase, EC 3.2.2.-, 3.2.2.1
   H2O + N-Ribosylnicotinamide → beta-D-Ribofuranose + H+ + Nicotinamide  (cytosol)
   Genes: ckp:ckrop_1727

4. Nicotinamidase, EC 3.5.1.19, 3.5.1.4
   Nicotinamide + H2O ⇌ Niacin + NH3  (cytosol)
   Genes: ckp:ckrop_0570

5. Nicotinate Phosphoribosyltransferase, EC 2.4.2.11
   PPi + Nicotinate ribonucleotide ⇌ PRPP + Niacin  (cytosol)
   Genes: aaxa:NCTC10138_01451 or ckp:ckrop_1404

6. Nicotinate D-ribonucleoside:orthophosphate ribosyltransferase, EC 2.4.2.1
   Nicotinate D-ribonucleoside + Phosphate ⇌ H+ + Niacin + Ribose 1-phosphate  (cytosol)
   Genes: ckp:ckrop_0402

7. N-Ribosylnicotinamide:orthophosphate ribosyltransferase, EC 2.4.2.1
   Phosphate + N-Ribosylnicotinamide ⇌ H+ + Nicotinamide + Ribose 1-phosphate  (cytosol)
   Genes: ckp:ckrop_0402

8. Nicotinamide-D-ribonucleotide amidohydrolase, EC 3.5.1.42
   H2O + Nicotinamide ribonucleotide ⇌ NH3 + Nicotinate ribonucleotide  (cytosol)
   Genes: ckp:ckrop_1119

9. Nicotinate D-ribonucleotide phosphohydrolase, EC 3.1.3.5
   Nicotinate ribonucleotide + H2O → Nicotinate D-ribonucleoside + Phosphate  (cytosol)
   Genes: scya:EJ357_42125 or bana:BARAN1_0251 or bln:Blon_2163

10. Deamino-NAD+ nucleotidohydrolase, EC 3.6.1.22, 3.6.1.9
   Deamido-NAD + H2O ⇌ AMP + 2 H+ + Nicotinate ribonucleotide  (cytosol)
   Genes: mpa:MAP_3299c

11. Atp:Nicotinamide-Nucleotide Adenylyltransferase, Nucleus, EC 2.7.7.1, 2.7.7.18
   ATP + Nicotinate ribonucleotide → PPi + Deamido-NAD  (cytosol)
   Genes: ckp:ckrop_1354 or mul:MUL_3692

12. Nad(+) Synthetase, EC 6.3.1.5, 6.3.5.1
   ATP + NH3 + Deamido-NAD → NAD + PPi + AMP + 2 H+  (cytosol)
   Genes: ckp:ckrop_1417

13. Atp:Nicotinamide-Nucleotide Adenylyltransferase, Nucleus, EC 2.7.7.1, 2.7.7.18
   ATP + Nicotinamide ribonucleotide ⇌ NAD + PPi  (cytosol)
   Genes: ckp:ckrop_1354 or mul:MUL_3692

14. Rxnbwi-19.X, EC 2.7.1.23
   ATP + NAD ⇌ NADP + ADP + H+  (cytosol)
   Genes: afs:AFR_33235 or ckp:ckrop_0851

Subsystem: Nicotinate and nicotinamide metabolism